Organism: Tranquillimonas alkanivorans. Proteins placed by automatic annotation (unreviewed entries).

Sub-pathway: N(2)-acetyl-L-ornithine from L-glutamate
Step 1 of 4: amino-acid N-acetyltransferase (EC 2.3.1.1); glutamate N-acetyltransferase (EC 2.3.1.35). Genes: argJ (SAMN04488047_101559, A0A1I5LB01)
  L-glutamate + acetyl-CoA = N-acetyl-L-glutamate + CoA + H(+) [RHEA:24292]
  N(2)-acetyl-L-ornithine + L-glutamate = N-acetyl-L-glutamate + L-ornithine [RHEA:15349]
Step 2 of 4: acetylglutamate kinase (EC 2.7.2.8). Genes: argB (SAMN04488047_11243, A0A1I5SZ59)
  N-acetyl-L-glutamate + ATP = N-acetyl-L-glutamyl 5-phosphate + ADP [RHEA:14629]
Step 3 of 4: N-acetyl-gamma-glutamyl-phosphate reductase (EC 1.2.1.38). Genes: argC (SAMN04488047_10858, A0A1I5RAS0)
  N-acetyl-L-glutamate 5-semialdehyde + phosphate + NADP(+) = N-acetyl-L-glutamyl 5-phosphate + NADPH + H(+) [RHEA:21588]
Step 4 of 4: acetylornithine transaminase (EC 2.6.1.11). Genes: argD (SAMN04488047_11363, A0A1I5TDY3)
  N(2)-acetyl-L-ornithine + 2-oxoglutarate = N-acetyl-L-glutamate 5-semialdehyde + L-glutamate [RHEA:18049]

Sub-pathway: carbamoyl phosphate from bicarbonate
Step 1 of 1: carbamoyl-phosphate synthase (glutamine-hydrolyzing) (EC 6.3.5.5). Genes: carA (SAMN04488047_101148, A0A1I5KJB0)
  hydrogencarbonate + L-glutamine + 2 ATP + H2O = carbamoyl phosphate + L-glutamate + 2 ADP + phosphate + 2 H(+) [RHEA:18633]
  L-glutamine + H2O = L-glutamate + NH4(+) [RHEA:15889]
Step 1 of 1: carbamoyl-phosphate synthase (glutamine-hydrolyzing) (EC 6.3.5.5); carbamoyl-phosphate synthase (ammonia) (EC 6.3.4.16). Genes: carB (SAMN04488047_11318, A0A1I5TAL7)
  hydrogencarbonate + L-glutamine + 2 ATP + H2O = carbamoyl phosphate + L-glutamate + 2 ADP + phosphate + 2 H(+) [RHEA:18633]
  hydrogencarbonate + NH4(+) + 2 ATP = carbamoyl phosphate + 2 ADP + phosphate + 2 H(+) [RHEA:18029]

Sub-pathway: L-arginine from L-ornithine and carbamoyl phosphate
Step 2 of 3: argininosuccinate synthase (EC 6.3.4.5). Genes: argG (SAMN04488047_101638, A0A1I5LG04)
  L-citrulline + L-aspartate + ATP = 2-(N(omega)-L-arginino)succinate + AMP + diphosphate + H(+) [RHEA:10932]
Step 3 of 3: argininosuccinate lyase (EC 4.3.2.1). Genes: argH (SAMN04488047_101322, A0A1I5KW57), argH (SAMN04488047_14810, A0A1I5WJV3)
  2-(N(omega)-L-arginino)succinate = fumarate + L-arginine [RHEA:24020]

Pathway: L-arginine biosynthesis (amino-acid biosynthesis) in Tranquillimonas alkanivorans.
